A KEGG organism pathway
Organism: Edaphobacter paludis (Prokaryotes > Bacteria > Acidobacteriota > Edaphobacter)
Derived from the reference map by orthology, which does not show that the pathway is active here.
Only part of this genome's gene assignments is listed here.

Genes
ligA (P4G45_00725): DNA ligase (NAD+) [K01972; EC 6.5.1.2]
dnaE (P4G45_07670): DNA polymerase III subunit alpha [K02337; EC 2.7.7.7]
dnaN (P4G45_00020): DNA polymerase III subunit beta [K02338; EC 2.7.7.7]
holA (P4G45_04785): DNA polymerase III subunit delta [K02340; EC 2.7.7.7]
dnaX (P4G45_10680): DNA polymerase III subunit gamma/tau [K02343; EC 2.7.7.7]
mutS (P4G45_09970): DNA mismatch repair protein MutS [K03555]
mutL (P4G45_12680): DNA mismatch repair protein MutL [K03572]
xseA (P4G45_03060): exodeoxyribonuclease VII large subunit [K03601; EC 3.1.11.6]
P4G45_15800: UvrD-helicase domain-containing protein [K03657; EC 5.6.2.4]
recJ (P4G45_11350): single-stranded-DNA-specific exonuclease [K07462; EC 3.1.-.-]

The pathway described above: Mismatch repair - Edaphobacter paludis
KEGG pathway epl03430
Class: Genetic Information Processing > Replication and repair
